L-threonine degradation via oxydo-reductase pathway in Chitinophaga eiseniae

Class: Amino-acid degradation. Proteins placed by automatic annotation (unreviewed entries).

Sub-pathway: glycine from L-threonine
Step 2 of 2: glycine C-acetyltransferase (EC 2.3.1.29). Genes: kbl (SAMN04488128_1021388, A0A1T4RPT6), kbl (HGH91_09040, A0A847SNH7)
  glycine + acetyl-CoA = (2S)-2-amino-3-oxobutanoate + CoA [RHEA:20736]
